Organism: Clostridium acetobutylicum ATCC 824, genome GCF_000008765.1 (Clostridia); 1 of 1 orthologous groups of one pathway present.

- Eda, 2-keto-3-deoxy-6-phosphogluconate aldolase (COG0800; EC 4.1.2.14): CA_RS02215 (WP_010963716.1, 208 aa), CA_RS15290 (WP_010966256.1, 213 aa)

Pathway or system: Entner-Doudoroff pathway.
